Organism: Nicotiana tomentosiformis
Source: PlantRegMap

Genes with the motif in their promoter (642):
LOC104106714, LOC104095862, LOC104085848, LOC104116292, LOC104119621, LOC104099850, LOC104115100, LOC104115400, LOC104108545, LOC104087805, LOC104103355, LOC104110757, LOC104118814, LOC104112071, LOC104112016, LOC104115563, LOC104097836, LOC104110700, LOC104091685, LOC104103781, LOC104101205, LOC104087790, LOC104100840, LOC104108744, LOC104104110,
LOC104117760, LOC104110839, LOC104096665, LOC104104125, LOC104100182, LOC104107566, LOC104104776, LOC104115393, LOC104109267, LOC104102090, LOC104112217, LOC104102641, LOC104095454, LOC104121250, LOC104102392, LOC104112219, LOC104114834, LOC104106300, LOC104115964, LOC104090052, LOC104106860, LOC104099294, LOC104086969, LOC104114379, LOC104112609,
LOC104099615, LOC104094948, LOC104115921, LOC104086199, LOC104106202, LOC104095531, LOC104103822, LOC104097362, LOC104094206, LOC104111610, LOC104103302, LOC104118164, LOC104109901, LOC104097194, LOC104086415, LOC104086106, LOC104115345, LOC104114594, LOC104097173, LOC104113696, LOC104095198, LOC104113118, LOC104112325, LOC104087645, LOC104112574,
LOC104105948, LOC104097279, LOC104092787, LOC104121526, LOC104086443, LOC104117194, LOC104090366, LOC104105189, LOC104110090, LOC104100627, TRNAS-UGA, LOC104096812, LOC104102059, LOC104088647, LOC104087030, LOC104106199, LOC104090251, LOC104088413, LOC104095486, LOC104097174, LOC104100163, LOC104120984, LOC104121194, LOC104093311, LOC104088041,
LOC104086162, LOC104119195, LOC104097419, LOC104089707, LOC104106383, LOC104098041, LOC104101944, LOC104096649, LOC104117944, LOC104092372, LOC104104931, LOC104118249, LOC104117078, LOC104118524, LOC104089465, LOC104101716, LOC104115985, LOC104096726, LOC104093831, LOC104090587, LOC104114103, LOC104097800, LOC104101862, LOC104106788, LOC104091792,
LOC104088557, LOC104091206, LOC104106880, LOC104112780, LOC104104474, LOC104091562, LOC104098070, LOC104092162, LOC104100665, LOC104112969, LOC104096222, LOC104094911, LOC104087553, LOC104102865, LOC104087667, LOC104094542, TRNAS-AGA, LOC104110483, LOC104115990, LOC104094049, LOC104098517, LOC104089747, LOC104088952, LOC104094009, LOC104107674,
LOC104114238, LOC104099949, LOC104110253, LOC104114773, LOC104088787, LOC104115256, LOC104101054, LOC104098059, LOC104090733, LOC104119505, LOC104097583, LOC104100015, LOC104112579, LOC104100423, LOC104111350, LOC104113459, LOC104111738, LOC104093678, LOC104086929, LOC104104673, LOC104108443, LOC104120943, LOC104087106, LOC104109762, LOC104093491,
LOC104109447, LOC104092295, LOC104096323, LOC104085619, LOC104110292, LOC104089205, LOC104108627, LOC104105500, LOC104111434, LOC104103391, LOC104103868, LOC104096675, LOC104103145, LOC104107503, LOC104096020, LOC104111021, LOC104117250, LOC104121539, LOC104116480, LOC104118108, LOC104110072, LOC104092394, TRNAV-CAC, LOC104109404, LOC104116074,
LOC104106428, LOC104087566, LOC104113273, LOC104098530, LOC104103784, LOC104100977, LOC104106634, LOC104097408, LOC104090474, LOC104106183, LOC104107179, LOC104085834, LOC104105724, LOC104093132, LOC104101946, LOC104117752, LOC104100001, LOC104093957, LOC104099310, LOC104110158, LOC104092508, LOC104110497, LOC104112937, LOC104116113, LOC104106618,
LOC104120580, LOC104098142, LOC104098829, LOC104116504, LOC104097628, LOC104098214, LOC104097350, LOC104114582, LOC104090938, LOC104106403, LOC104104914, LOC104099370, LOC104097538, LOC104119634, LOC104114551, LOC104107907, LOC104106778, LOC104104543, LOC104116906, LOC104120678, LOC104116686, LOC104091046, LOC104103208, LOC104106460, LOC104108740,
LOC104120955, LOC104098245, LOC104102447, LOC104099753, LOC104090761, LOC104120906, LOC104098117, LOC104097889, LOC104094315, LOC104104380, LOC104096489, LOC104092015, LOC104093905, LOC104084867, LOC104118101, LOC104100375, LOC104117981, LOC104112556, LOC104102083, LOC104113978, LOC104095460, LOC104099237, LOC104101539, LOC104106686, LOC104119520,
LOC104108748, LOC104100713, LOC104106789, LOC104106081, LOC104111134, LOC104104875, LOC104107914, LOC104110849, LOC104098659, LOC104109963, LOC104113793, LOC104111386, LOC104089616, LOC104085908, LOC104108761, LOC104089698, LOC104113372, LOC104098593, LOC104118251, LOC104101742, LOC104094540, LOC104102902, LOC104114348, LOC104100468, LOC104119454,
LOC104090725, LOC104117923, LOC104085749, LOC104084806, LOC104095127, LOC104104874, LOC104087041, LOC104106456, LOC104107527, LOC104091485, LOC104114098, LOC104118983, LOC104100172, LOC104098340, LOC104119738, LOC104096096, LOC104091271, LOC104119354, LOC104118695, LOC104101844, LOC104098477, LOC104115327, LOC104098713, LOC104105425, LOC104092958,
LOC104095480, LOC104109541, LOC104101110, LOC104117289, LOC104105886, LOC104118303, LOC104116778, LOC104115982, LOC104098573, LOC104094785, LOC104092352, LOC104100740, LOC104119610, LOC104106794, LOC104090798, LOC104090782, LOC104106962, LOC104095381, LOC104097603, LOC104089883, LOC104091819, LOC104103098, LOC104091565, LOC104097361, LOC104099795,
LOC104119358, LOC104118904, LOC104096652, LOC104091560, LOC104114121, LOC104104043, LOC104113613, LOC104109908, LOC104093626, LOC104107245, LOC104085982, LOC104114355, LOC104092911, TRNAT-UGU, LOC104087239, LOC104104119, LOC104109581, LOC104087936, LOC104099550, LOC104100301, LOC104107691, LOC104101335, LOC104110009, LOC104117926, LOC104118597,
LOC104113259, LOC104096241, LOC104104578, LOC104106395, LOC104084978, LOC104094601, LOC104098396, LOC104085021, LOC104091086, LOC104090126, LOC104111235, LOC104102829, LOC104103694, LOC104111645, LOC104098258, LOC104093440, LOC104092311, LOC104105244, LOC104102941, LOC104093370, LOC104102363, LOC104099904, LOC104115276, LOC104117943, LOC104112010,
LOC104096539, TRNAI-AAU, LOC104096864, LOC104102763, LOC104088210, LOC104114264, LOC104118984, LOC104090876, LOC104121073, LOC104115557, LOC104109893, LOC104108116, LOC104099724, LOC104088219, LOC104104393, LOC104089651, LOC104115478, LOC104104818, LOC104112557, LOC104088513, LOC104102063, LOC104097990, LOC104118858, LOC104113592, LOC104101034,
LOC104085914, LOC104111280, LOC104094726, LOC104104698, LOC104117374, LOC104119123, LOC104087147, LOC104089601, LOC104107606, LOC104113388, LOC104097086, LOC104085722, LOC104086388, LOC104099809, LOC104115845, LOC104106602, LOC104119277, LOC104089988, LOC104102890, LOC104089668, LOC104112164, LOC104114678, LOC104112322, LOC104100118, LOC104105230,
LOC104103334, LOC104096142, LOC104117787, TRNAD-GUC, LOC104119775, LOC104097372, LOC104098240, LOC104109884, LOC104117717, LOC104100218, LOC104097074, LOC104108416, LOC104096345, LOC104115273, LOC104116579, LOC104098560, LOC104103297, LOC104098571, LOC104086325, LOC104087337, LOC104090053, LOC104110200, LOC104085421, LOC104091658, LOC104112078,
LOC104118476, LOC104108284, LOC104116236, LOC104086584, LOC104097878, LOC104118854, LOC104120451, LOC104097180, LOC104087949, LOC104110550, LOC104097439, LOC104121064, LOC104085213, LOC104096100, LOC104104124, LOC104105731, LOC104109330, LOC104100625, LOC104092810, LOC104087735, LOC104085310, LOC104116677, LOC104115196, LOC104109459, LOC104114041,
LOC104098329, LOC104117326, LOC104089227, LOC104092030, LOC104085506, LOC104096997, LOC104096822, LOC104085777, TRNAL-UAA, LOC104112356, LOC104109214, LOC104086856, LOC104106983, LOC104116105, LOC104085369, LOC104110883, LOC104098399, LOC104119439, LOC104118464, LOC104097644, LOC104120069, LOC104110237, LOC104107343, LOC104110658, TRNAK-UUU,
LOC104095053, LOC104106046, LOC104094909, LOC104085864, LOC104094651, LOC104099252, LOC104107543, LOC104094595, LOC104114811, LOC104097111, LOC104096935, LOC104121689, TRNAF-GAA, LOC104088651, LOC104116863, LOC104121537, LOC104110296, LOC104099265, LOC104098795, LOC104112185, LOC104116984, LOC104106683, LOC104111807, LOC104094060, LOC104112540,
LOC104094180, LOC104116073, LOC104109580, LOC104096447, LOC104111601, LOC104088747, LOC104111106, LOC104100601, LOC104096141, LOC104111694, LOC104121206, LOC104089890, LOC104086899, LOC104115670, LOC104100051, LOC104093694, LOC104086663, LOC104085207, LOC104097863, LOC104117389, LOC104109934, LOC104114207, LOC104113237, LOC104106318, LOC104099057,
TRNAL-CAA, LOC104112278, LOC104084451, LOC104116758, LOC104090260, LOC104100845, LOC104116805, LOC104104409, LOC104084780, LOC104099066, LOC104097172, LOC104085467, LOC104112619, LOC104091950, LOC104119751, LOC104095511, LOC104095693, LOC104097823, LOC104087941, LOC104097599, LOC104103413, LOC104095857, LOC104087851, LOC104118513, LOC104100173,
LOC104104414, LOC104095906, LOC104115497, LOC104088174, LOC104110110, LOC104112076, LOC104103729, LOC104107676, LOC104090363, LOC104101609, LOC104118225, LOC104118805, LOC104117853, LOC104095956, LOC104103023, LOC104085426, LOC104102937, LOC104086381, LOC104120999, LOC104085826, LOC104115901, LOC104099341, LOC104105723, LOC104090913, LOC104085528,
LOC104114937, LOC104117693, LOC104116729, LOC104097701, LOC104118356, LOC104084905, LOC104088742, LOC104097681, LOC104086729, LOC104091781, LOC104104707, LOC104120573, LOC104104838, LOC104107998, LOC104087562, LOC104104129, LOC104088157

Regulon: LOC104116410 targets
